One subsystem of AGORA2 Halomonas campaniensis LS21, a genome-scale metabolic model of Halomonas campaniensis LS21, version 2.01: 10 reactions and 9 genes.
Reactions are grouped by the subsystem they have in other AGORA2 strains.

1. Erythrose 4-phosphate dehydrogenase, EC 1.2.1.72
   D-Erythrose 4-phosphate + Water + Nicotinamide adenine dinucleotide ⇌ 4-Phospho-D-erythronate + 2 proton + Nicotinamide adenine dinucleotide - reduced  (cytoplasm)
   Genes: FF32_RS11985 or FF32_RS12500 or FF32_RS06355
   MetaNetX MNXR1822

2. Erythronate 4-phosphate (4per) dehydrogenase, EC 1.1.1.290
   4-Phospho-D-erythronate + Nicotinamide adenine dinucleotide ⇌ proton + Nicotinamide adenine dinucleotide - reduced + 2-Oxo-3-hydroxy-4-phosphobutanoate  (cytoplasm)
   Genes: FF32_RS11210
   MetaNetX MNXR4160

3. O-Phospho-4-hydroxy-L-threonine:2-oxoglutarate aminotransferase, EC 2.6.1.52
   L-glutamate + 2-Oxo-3-hydroxy-4-phosphobutanoate ⇌ 2-Oxoglutarate + O-Phospho-4-hydroxy-L-threonine  (cytoplasm)
   Genes: FF32_RS15600
   MetaNetX MNXR32039

4. 4-Hydroxy-L-threonine synthase, EC 4.2.3.1
   Water + O-Phospho-4-hydroxy-L-threonine → 4-Hydroxy-L-threonine + hydrogenphosphate  (cytoplasm)
   Genes: FF32_RS08310
   MetaNetX MNXR239

5. NAD-dependent threonine 4-phosphate dehydrogenase, EC 1.1.1.262
   Nicotinamide adenine dinucleotide + O-Phospho-4-hydroxy-L-threonine ⇌ 2-Amino-3-oxo-4-phosphonooxybutyrate + proton + Nicotinamide adenine dinucleotide - reduced  (cytoplasm)
   Genes: FF32_RS01510
   MetaNetX MNXR85368

6. pyridoxine 5-phosphate synthase, EC 2.6.99.2
   3-Amino-2-oxopropyl phosphate + 1-deoxy-D-xylulose 5-phosphate → 2 Water + proton + Pyridoxine 5-phosphate + hydrogenphosphate  (cytoplasm)
   Genes: FF32_RS16615
   MetaNetX MNXR8716

7. Pyridoxine 5-Phosphate Oxidase, EC 1.4.3.5
   O2 + Pyridoxine 5-phosphate → Hydrogen peroxide + Pyridoxal 5-phosphate  (cytoplasm)
   Genes: FF32_RS14700
   MetaNetX MNXR4138

8. pyridoxine 5-phosphate oxidase (anaerboic, EC 1.4.3.5
   Nicotinamide adenine dinucleotide + Pyridoxine 5-phosphate → proton + Nicotinamide adenine dinucleotide - reduced + Pyridoxal 5-phosphate  (cytoplasm)

9. Pyridoxine biosynthesis glutamine amidotransferase, EC 2.4.2.-
   Glyceraldehyde 3-phosphate + L-glutamine + D-ribulose 5-phosphate(2-) → L-glutamate + 3 Water + proton + hydrogenphosphate + Pyridoxal 5-phosphate  (cytoplasm)
   MetaNetX MNXR79873

10. Pyridoxamine 5-Phosphate Oxidase, EC 1.4.3.5
   Water + O2 + Pyridoxamine 5-phosphate → Hydrogen peroxide + Ammonium + Pyridoxal 5-phosphate  (cytoplasm)
   Genes: FF32_RS14700
   MetaNetX MNXR84084

Subsystem: Vitamin B6 metabolism